Organism: candidate division MSBL1 archaeon SCGC-AAA261C02. Proteins placed by automatic annotation (unreviewed entries).

Member: beta-ribofuranosylphenol 5'-phosphate synthase (EC 2.4.2.54). Genes: AKJ42_01535 (A0A133V185)
  5-phospho-alpha-D-ribose 1-diphosphate + 4-hydroxybenzoate + H(+) = 4-(beta-D-ribofuranosyl)phenol 5'-phosphate + CO2 + diphosphate [RHEA:48556]

Pathway: 5,6,7,8-tetrahydromethanopterin biosynthesis (cofactor biosynthesis) in candidate division MSBL1 archaeon SCGC-AAA261C02.
